Chromatin organisation > post-translational histone modification > histone lysine methylation > class-I histone methyltransferase activities > PRC2 histone methylation complex > VRN/FIS/EMF core subcomplexes > component MSI1
Gossypium hirsutum, MapMan bin assignment (PLAZA 5.0)

Identifier: 12.3.3.2.1.1.1
Parent bin: Chromatin organisation > post-translational histone modification > histone lysine methylation > class-I histone methyltransferase activities > PRC2 histone methylation complex > VRN/FIS/EMF core subcomplexes

Genes assigned to this bin (2):
- Gohir.A13G012000
- Gohir.D13G013100
